One subsystem of Corynebacterium-Pseudopelargi (paromita98/RECONSTRUCTION-OF-GENOME-SCALE-METABOLIC-MODEL), a genome-scale metabolic model of Corynebacterium pseudopelargi: 5 reactions and 1 gene.

reaction | equation | compartment | EC | gene rule | PMID
3-hydroxy-3-(4-methylpent-3-en-1-yl)glutaryl-CoA acetate-lyase (7-methyl-3-oxooct-6-enoyl-CoA-forming) | 3-Hydroxy-3-(4-methylpent-3-en-1-yl)glutaryl-CoA <=> Acetate + 7-Methyl-3-oxo-6-octenoyl-CoA | cytosol | 4.1.3.4 | - | -
Acetate:CoA ligase (AMP-forming) | ATP + CoA + Acetate => PPi + H+ + AMP + Acetyl-CoA | cytosol | 6.2.1.1 | - | -
ATP:acetate adenylyltransferase | ATP + Acetate => PPi + Acetyl adenylate | cytosol | 6.2.1.1 | - | -
acetyl adenylate:CoA acetyltransferase | CoA + Acetyl adenylate => H+ + AMP + Acetyl-CoA | cytosol | 6.2.1.1 | - | -
geranoyl-CoA:carbon-dioxide ligase (ADP-forming) | ATP + H2CO3 + Geranoyl-CoA <=> Phosphate + H+ + ADP + Isohexenyl-glutaconyl-CoA | cytosol | 6.4.1.5 | NZ_CP033898_1_1764910_1763381 | -

Subsystem: cis-genanyl-CoA degradation